One subsystem of AGORA2 Bacteroides fragilis ERR1203962, a genome-scale metabolic model of Bacteroides fragilis ERR1203962, version 2.01: 23 reactions and 5 genes.

1. Chorismate pyruvate lyase, EC 4.1.3.40
   chorismate → 4-hydroxybenzoate + Pyruvate  (cytosol)

2. Hydroxybenzoate octaprenyltransferase, EC 2.5.1.39
   4-hydroxybenzoate + all-trans-Octaprenyl diphosphate → 3-Octaprenyl-4-hydroxybenzoate + Diphosphate  (cytosol)

3. Octaprenyl-hydroxybenzoate decarboxylase, EC 4.1.1.-
   3-Octaprenyl-4-hydroxybenzoate + H+ → 2-Octaprenylphenol + CO2  (cytosol)

4. 2-Octaprenylphenol hydroxylase (anaerobic)
   2-Octaprenylphenol + 2 ATP + 3 H2O + NAD+ → 2-Octaprenyl-6-hydroxyphenol + 2 ADP + 3 H+ + NADH + 2 phosphate  (cytosol)

5. 2-octaprenyl-6-hydroxyphenol methylase, EC 2.1.1.222, 2.1.1.64
   2-Octaprenyl-6-hydroxyphenol + S-Adenosyl-L-methionine → 2-Octaprenyl-6-methoxyphenol + S-Adenosyl-L-homocysteine + H+  (cytosol)

6. 2-octaprenyl-6-methoxyphenol hydroxylase (anaerobic), EC 1.14.13.-
   2-Octaprenyl-6-methoxyphenol + 2 ATP + 3 H2O + NAD+ → 2-Octaprenyl-6-methoxy-1,4-benzoquinol + 2 ADP + 3 H+ + NADH + 2 phosphate  (cytosol)

7. 2-Octaprenyl-6-methoxy-benzoquinol methylase, EC 2.1.1.201
   2-Octaprenyl-6-methoxy-1,4-benzoquinol + S-Adenosyl-L-methionine → 2-Octaprenyl-3-methyl-6-methoxy- 1,4-benzoquinol + S-Adenosyl-L-homocysteine + H+  (cytosol)

8. 2-Octaprenyl-3-methyl-6-methoxy-1,4-benzoquinol hydroxylase (anaerobic), EC 1.14.13.-
   2-Octaprenyl-3-methyl-6-methoxy- 1,4-benzoquinol + 2 ATP + 3 H2O + NAD+ → 2-Octaprenyl-3-methyl-5-hydroxy-6-methoxy-1,4-benzoquinol + 2 ADP + 3 H+ + NADH + 2 phosphate  (cytosol)

9. 3-Dimethylubiquinonol 3-methyltransferase, EC 2.1.1.64
   2-Octaprenyl-3-methyl-5-hydroxy-6-methoxy-1,4-benzoquinol + S-Adenosyl-L-methionine → S-Adenosyl-L-homocysteine + H+ + Ubiquinol-8  (cytosol)

10. S-adenosylmethione,2-demthylmenaquinone methyltransferase (menaquinone 7)
   S-Adenosyl-L-homocysteine + Menaquinol 7 + NADP+ → 2-Demethylmenaquinone 7 + S-Adenosyl-L-methionine + NADPH  (cytosol)

11. 1,4-dihydroxy-2-naphthoate polyprenyltransferase, EC 2.5.1.74
   2-Demethylmenaquinone 7 + CO2 + NADH + Diphosphate → 1,4-Dihydroxy-2-naphthoate + all-trans-Heptaprenyl diphosphate + NAD+  (cytosol)

12. 1,4-dihydroxy-2-naphthoate octaprenyltransferase
   1,4-Dihydroxy-2-naphthoate + all-trans-Octaprenyl diphosphate → 2-Demethylmenaquinone 8 + CO2 + H+ + Diphosphate  (cytosol)

13. S-adenosylmethione:2-demthylmenaquinone methyltransferase (menaquinone 8)
   2-Demethylmenaquinone 8 + S-Adenosyl-L-methionine ⇌ S-Adenosyl-L-homocysteine + H+ + Menaquinone 8  (cytosol)

14. 1,4-dihydroxy-2-naphthoate octaprenyltransferase, EC 2.5.1.74
   1,4-Dihydroxy-2-naphthoate + H+ + all-trans-Octaprenyl diphosphate → 2-Demethylmenaquinol 8 + CO2 + Diphosphate  (cytosol)

15. S-adenosylmethione:2-demthylmenaquinole methyltransferase (menaquinone 8), EC 2.1.1.163
   2-Demethylmenaquinol 8 + S-Adenosyl-L-methionine → S-Adenosyl-L-homocysteine + H+ + Menaquinol 8  (cytosol)

16. 2 succinyl 6 hydroxy 2 4 cyclohexadiene 1 carboxylate synthase, EC 4.2.99.20, 2.2.1.9
   2-Oxoglutarate + H+ + Isochorismate ⇌ 2-Succinyl-6-hydroxy-2,4-cyclohexadiene-1-carboxylate + CO2 + Pyruvate  (cytosol)

17. O-succinylbenzoate-CoA synthase, EC 4.2.1.-
   2-Succinyl-6-hydroxy-2,4-cyclohexadiene-1-carboxylate → H2O + o-Succinylbenzoate  (cytosol)
   Genes: ERR1203962.contigs.RAST.CDS.1635

18. o-succinylbenzoate-CoA ligase, EC 6.2.1.26
   ATP + CoA + o-Succinylbenzoate → AMP + Diphosphate + O-Succinylbenzoyl-CoA  (cytosol)
   Genes: ERR1203962.contigs.RAST.CDS.1634

19. 1,4-dihydroxy-2-naphthoyl-CoA synthase
   H+ + O-Succinylbenzoyl-CoA → 1,4-Dihydroxy-2-naphthoyl-CoA + H2O  (cytosol)
   Genes: ERR1203962.contigs.RAST.CDS.1636

20. 1,4-dihydroxy-2-naphthoyl-CoA hydrolase
   1,4-Dihydroxy-2-naphthoyl-CoA + H2O → CoA + 1,4-Dihydroxy-2-naphthoate + H+  (cytosol)

21. naphthoate synthase, EC 4.1.3.36
   O-Succinylbenzoyl-CoA → CoA + 1,4-Dihydroxy-2-naphthoate  (cytosol)
   Genes: ERR1203962.contigs.RAST.CDS.1636

22. isochorismate synthase, EC 5.4.99.6
   chorismate ⇌ Isochorismate  (cytosol)
   Genes: ERR1203962.contigs.RAST.CDS.1639 or ERR1203962.contigs.RAST.CDS.1639

23. 2-succinyl-5-enolpyruvyl-6-hydroxy-3-cyclohexene-1-carboxylic-acid synthase, EC 2.2.1.9
   2-Oxoglutarate + H+ + Isochorismate → 2-Succinyl-5-enolpyruvyl-6-hydroxy-3-cyclohexene-1-carboxylate + CO2  (cytosol)
   Genes: ERR1203962.contigs.RAST.CDS.1638

Subsystem: Ubiquinone and other terpenoid-quinone biosynthesis